Protein translocation > peroxisome > importomer translocation system > receptor export system > Pex1-Pex6 subcomplex > component Pex1
Chenopodium quinoa, MapMan bin assignment (PLAZA 5.0)

Identifier: 23.4.1.5.1.1
Parent bin: Protein translocation > peroxisome > importomer translocation system > receptor export system > Pex1-Pex6 subcomplex

Genes assigned to this bin (2):
- AUR62024782
- AUR62032439
